AGORA2 Pseudomonas mendocina EGD AQ5: Glutathione metabolism
Organism: Pseudomonas mendocina EGD AQ5
8 reactions and 10 genes.
Reactions are grouped by the subsystem they have in other AGORA2 strains.

- L-3-Cyanoalanine + L-glutamate + proton <-> gamma-Glutamyl-beta-cyanoalanine + Water in the cytoplasm. (5-Glutamyl)-peptide:amino-acid 5-glutamyltransferase (EC 2.3.2.2), encoded by O203_RS46390 or O203_RS26295.
- L-3-Cyanoalanine + L-glutamate + 2 proton -> gamma-Glutamyl-3-aminopropiononitrile + Carbon dioxide + Water in the cytoplasm. (5-Glutamyl)-peptide:amino-acid 5-glutamyltransferase (EC 2.3.2.2), encoded by O203_RS26295 or O203_RS46390.
- L-cysteinylglycine + Water -> L-cysteine + Glycine in the cytoplasm. Alanyl Aminopeptidase (Cys-Gly) (EC 3.4.11.1, 3.4.11.2, 3.4.11.23, 3.4.13.-, 3.4.13.18), encoded by O203_RS25560 or O203_RS42405 or O203_RS34560 or O203_RS41800.
- ATP + L-cysteine + L-glutamate -> ADP + gamma-L-Glutamyl-L-cysteine + proton + hydrogenphosphate in the cytoplasm. Gamma-Glutamylcysteine Synthetase (EC 6.3.2.2), encoded by O203_RS27575.
- ATP + gamma-L-Glutamyl-L-cysteine + Glycine -> ADP + Reduced glutathione + proton + hydrogenphosphate in the cytoplasm. Glutathione Synthetase (EC 6.3.2.3), encoded by O203_RS27790.
- 2 Reduced glutathione + Hydrogen peroxide -> Oxidized glutathione + 2 Water in the cytoplasm. Glutathione Peroxidase (EC 1.11.1.9), encoded by O203_RS43890.
- 2 Reduced glutathione + Nicotinamide adenine dinucleotide phosphate <-> Oxidized glutathione + proton + Nicotinamide adenine dinucleotide phosphate - reduced in the cytoplasm. glutathione disulfide reductase (EC 1.8.1.7), encoded by O203_RS36935.
- L-cysteinylglycine + L-glutamate -> Reduced glutathione + Water in the cytoplasm. Gamma-glutamyltransferase (EC 2.3.2.2), encoded by O203_RS46390 or O203_RS26295.

Genes: O203_RS46390, O203_RS26295, O203_RS25560, O203_RS42405, O203_RS34560, O203_RS41800, O203_RS27575, O203_RS43890, O203_RS36935, O203_RS27790